# Coenzyme metabolism > chlorophyll metabolism > chlorophyll catabolism > PAO-phyllobilin pathway > pheophorbide a oxygenase (PAO)

Organism: Marchantia polymorpha
Source: MapMan bin assignment (PLAZA 5.0)

Genes assigned to this bin (3):
- Mapoly0028s0113
- Mapoly0037s0111
- Mapoly0046s0012

Identifier: 7.13.2.5.3
Parent bin: Coenzyme metabolism > chlorophyll metabolism > chlorophyll catabolism > PAO-phyllobilin pathway
